# Histidine metabolism - Algoriphagus sp. NBT04N3
KEGG pathway algo00340
Organism: Algoriphagus sp. NBT04N3 (Prokaryotes > Bacteria > Bacteroidota > Algoriphagus)
Projected from a reference pathway through KEGG orthologs, so not all of it need apply to this organism.
Class: Metabolism > Amino acid metabolism

## Histidine biosynthesis, PRPP => histidine (module M00026, complete in this genome)
1. 5-Phospho-alpha-D-ribose 1-diphosphate <=> 1-(5-Phospho-D-ribosyl)-ATP. 1-(5-Phospho-D-ribosyl)-ATP + Diphosphate <=> ATP + 5-Phospho-alpha-D-ribose 1-diphosphate (R01071, EC 2.4.2.17). Catalysed by ATP phosphoribosyltransferase: GYM62_07825.
2. 1-(5-Phospho-D-ribosyl)-ATP => Phosphoribosyl-AMP. 1-(5-Phospho-D-ribosyl)-ATP + H2O <=> Phosphoribosyl-AMP + Diphosphate (R04035, EC 3.6.1.31). Catalysed by phosphoribosyl-AMP cyclohydrolase / phosphoribosyl-ATP pyrophosphohydrolase: GYM62_01200.
3. Phosphoribosyl-AMP => 5-(5-Phospho-D-ribosylaminoformimino)-1-(5-phosphoribosyl)-imidazole-4-carboxamide. Phosphoribosyl-AMP + H2O <=> 5-(5-Phospho-D-ribosylaminoformimino)-1-(5-phosphoribosyl)-imidazole-4-carboxamide (R04037, EC 3.5.4.19). Catalysed by phosphoribosyl-AMP cyclohydrolase / phosphoribosyl-ATP pyrophosphohydrolase: GYM62_01200.
4. 5-(5-Phospho-D-ribosylaminoformimino)-1-(5-phosphoribosyl)-imidazole-4-carboxamide <=> N-(5'-Phospho-D-1'-ribulosylformimino)-5-amino-1-(5''-phospho-D-ribosyl)-4-imidazolecarboxamide (R04640, EC 5.3.1.16). Catalysed by phosphoribosylformimino-5-aminoimidazole carboxamide ribotide isomerase: hisA (GYM62_01190), GYM62_18075.
5. N-(5'-Phospho-D-1'-ribulosylformimino)-5-amino-1-(5''-phospho-D-ribosyl)-4-imidazolecarboxamide => D-erythro-1-(Imidazol-4-yl)glycerol 3-phosphate. N-(5'-Phospho-D-1'-ribulosylformimino)-5-amino-1-(5''-phospho-D-ribosyl)-4-imidazolecarboxamide + L-Glutamine <=> D-erythro-1-(Imidazol-4-yl)glycerol 3-phosphate + 1-(5'-Phosphoribosyl)-5-amino-4-imidazolecarboxamide + L-Glutamate (R04558, EC 4.3.2.10). Catalysed by imidazole glycerol-phosphate synthase subunit HisF: hisF (GYM62_01195); imidazole glycerol-phosphate synthase subunit HisH: hisH (GYM62_01185).
6. D-erythro-1-(Imidazol-4-yl)glycerol 3-phosphate => 3-(Imidazol-4-yl)-2-oxopropyl phosphate. D-erythro-1-(Imidazol-4-yl)glycerol 3-phosphate <=> 3-(Imidazol-4-yl)-2-oxopropyl phosphate + H2O (R03457, EC 4.2.1.19). Catalysed by imidazoleglycerol-phosphate dehydratase / histidinol-phosphatase: hisB (GYM62_07840).
7. 3-(Imidazol-4-yl)-2-oxopropyl phosphate <=> L-Histidinol phosphate. L-Histidinol phosphate + 2-Oxoglutarate <=> 3-(Imidazol-4-yl)-2-oxopropyl phosphate + L-Glutamate (R03243, EC 2.6.1.9). Catalysed by histidinol-phosphate aminotransferase: GYM62_04875, hisC (GYM62_07835).
8. L-Histidinol phosphate => L-Histidinol. L-Histidinol phosphate + H2O <=> L-Histidinol + Orthophosphate (R03013, EC 3.1.3.15). Catalysed by imidazoleglycerol-phosphate dehydratase / histidinol-phosphatase: hisB.
9. L-Histidinol => L-Histidinal. L-Histidinol + NAD+ <=> L-Histidinal + NADH + H+ (R03012, EC 1.1.1.23). Catalysed by histidinol dehydrogenase: hisD (GYM62_07830).
10. L-Histidinal => L-Histidine. L-Histidinal + H2O + NAD+ <=> L-Histidine + NADH + H+ (R01163, EC 1.1.1.23). Catalysed by histidinol dehydrogenase: hisD.

## Histidine degradation, histidine => N-formiminoglutamate => glutamate (module M00045, complete in this genome)
1. L-Histidine => Urocanate. L-Histidine <=> Urocanate + Ammonia (R01168, EC 4.3.1.3). Catalysed by histidine ammonia-lyase: hutH (GYM62_04380).
2. Urocanate => 4-Imidazolone-5-propanoate. 4-Imidazolone-5-propanoate <=> Urocanate + H2O (R02914, EC 4.2.1.49). Catalysed by urocanate hydratase: GYM62_04370.
3. 4-Imidazolone-5-propanoate => N-Formimino-L-glutamate. 4-Imidazolone-5-propanoate + H2O <=> N-Formimino-L-glutamate (R02288, EC 3.5.2.7). Catalysed by imidazolonepropionase: GYM62_04375.
4. N-Formimino-L-glutamate => N-Formyl-L-glutamate. Reaction R02286. No gene is listed for this step.
5. N-Formyl-L-glutamate => L-Glutamate. Reaction R00525. No gene is listed for this step.
* Alternative to steps 4-5: N-Formimino-L-glutamate => L-Glutamate. N-Formimino-L-glutamate + H2O <=> L-Glutamate + Formamide (R02285, EC 3.5.3.8). Catalysed by formiminoglutamase: hutG (GYM62_04360).

## Further reactions
* L-Histidine => Hercynine. L-Histidine + 3 S-Adenosyl-L-methionine + H+ <=> Hercynine + 3 S-Adenosyl-L-homocysteine (R01169, EC 2.1.1.44). Catalysed by L-histidine Nalpha-methyltransferase: egtD (GYM62_06275).
* Imidazole-4-acetaldehyde => Imidazole-4-acetate. Imidazole-4-acetaldehyde + NAD+ + H2O <=> Imidazole-4-acetate + NADH + H+ (R04065, EC 1.2.1.3). Catalysed by aldehyde dehydrogenase (NAD+): GYM62_16295.
* N-Methylhistamine => Methylimidazole acetaldehyde. N-Methylhistamine + H2O + Oxygen <=> Methylimidazole acetaldehyde + Ammonia + Hydrogen peroxide (R04674, EC 1.4.3.4). Catalysed by monoamine oxidase: GYM62_04690.

## Modules complete in this genome
* Histidine biosynthesis, PRPP => histidine (M00026)
* Histidine degradation, histidine => N-formiminoglutamate => glutamate (M00045)
